Riboflavin biosynthesis in Leucobacter triazinivorans

Class: Cofactor biosynthesis. Proteins placed by automatic annotation (unreviewed entries).

Sub-pathway: 2-hydroxy-3-oxobutyl phosphate from D-ribulose 5-phosphate
Step 1 of 1: 3,4-dihydroxy-2-butanone-4-phosphate synthase (EC 4.1.99.12); GTP cyclohydrolase II (EC 3.5.4.25). Genes: ribB (EVS81_07730, A0A4P6KEN5)
  D-ribulose 5-phosphate = (2S)-2-hydroxy-3-oxobutyl phosphate + formate + H(+) [RHEA:18457]
  GTP + 4 H2O = 2,5-diamino-6-hydroxy-4-(5-phosphoribosylamino)-pyrimidine + formate + 2 phosphate + 3 H(+) [RHEA:23704]

Sub-pathway: 5-amino-6-(D-ribitylamino)uracil from GTP
Step 2 of 4: diaminohydroxyphosphoribosylaminopyrimidine deaminase (EC 3.5.4.26); 5-amino-6-(5-phosphoribosylamino)uracil reductase (EC 1.1.1.193). Genes: EVS81_07720 (A0A4P6KF13)
  2,5-diamino-6-hydroxy-4-(5-phosphoribosylamino)-pyrimidine + H2O + H(+) = 5-amino-6-(5-phospho-D-ribosylamino)uracil + NH4(+) [RHEA:21868]
  5-amino-6-(5-phospho-D-ribitylamino)uracil + NADP(+) = 5-amino-6-(5-phospho-D-ribosylamino)uracil + NADPH + H(+) [RHEA:17845]

Sub-pathway: riboflavin from 2-hydroxy-3-oxobutyl phosphate and 5-amino-6-(D-ribitylamino)uracil
Step 1 of 2: 6,7-dimethyl-8-ribityllumazine synthase (EC 2.5.1.78). Genes: ribH (EVS81_07735, A0A4P6KEU0)
  (2S)-2-hydroxy-3-oxobutyl phosphate + 5-amino-6-(D-ribitylamino)uracil = 6,7-dimethyl-8-(1-D-ribityl)lumazine + phosphate + 2 H2O + H(+) [RHEA:26152]
